Virion - Ebolavirus, Lyssavirus and Morbillivirus - Hippocampus comes (tiger tail seahorse)
KEGG pathway hcq03265
Organism: Hippocampus comes (tiger tail seahorse) (Eukaryotes > Animals > Fishes > other Teleostei)
Genes are placed on KEGG's reference pathway by orthology. The organism may not use every step.
Class: Genetic Information Processing > Information processing in viruses

[Genes]
- nradd (109518020): tumor necrosis factor receptor superfamily member 16-like [K02583]
- ngfrb (109524034): tumor necrosis factor receptor superfamily member 16-like [K02583]
- 109531575: tumor necrosis factor receptor superfamily member 16-like [K02583]
- 109532477: tumor necrosis factor receptor superfamily member 16-like [K02583]
- 109528603: membrane cofactor protein-like isoform X1 [K04007]
- 109507878: acetylcholine receptor subunit alpha isoform X1 [K04803]
- 109512534: acetylcholine receptor subunit alpha-like [K04803]
- ncam1a (109515653): neural cell adhesion molecule 1-like isoform X1 [K06491]
- ncam1b (109518481): neural cell adhesion molecule 1 isoform X1 [K06491]
- ncam2a (109528513): neural cell adhesion molecule 2 isoform X1 [K06491]
- ncam3 (109529635): neural cell adhesion molecule 1-like [K06491]
- 109507723: C-type lectin domain family 4 member M-like isoform X1 [K06563]
- 109513179: perlucin-like protein [K06563]
- 109527499: CD209 antigen-like isoform X1 [K06563]
- 109511892: nectin-4-like [K06593]
- nectin4b (109524095): nectin-4-like isoform X1 [K06593]
- npc1 (109521175): Niemann-Pick C1 protein [K12385]
